# Riboflavin metabolism - Phalacrocorax carbo (great cormorant)
KEGG pathway pcao00740
Organism: Phalacrocorax carbo (great cormorant) (Eukaryotes > Animals > Birds > other Neoaves)
Projected from a reference pathway through KEGG orthologs, so not all of it need apply to this organism.
Class: Metabolism > Metabolism of cofactors and vitamins

## Reactions
Riboflavin => FMN. ATP + Riboflavin <=> ADP + FMN (R00549, EC 2.7.1.26). Catalysed by riboflavin kinase: RFK (104044681).
FMN => Riboflavin. FMN + H2O <=> Riboflavin + Orthophosphate (R00548, EC 3.1.3.2). Catalysed by low molecular weight phosphotyrosine protein phosphatase: ACP1 (104042281); lysosomal acid phosphatase: ACP2 (104040179).
FAD => FMN. FAD + H2O <=> AMP + FMN (R00160, EC 3.6.1.9). Catalysed by ectonucleotide pyrophosphatase/phosphodiesterase family member 1/3: ENPP3 (104049983), ENPP1 (104052641).
